Pathway: Lysine degradation - Pseudodesulfovibrio mercurii
KEGG pathway ddn00310
Organism: Pseudodesulfovibrio mercurii (Prokaryotes > Bacteria > Thermodesulfobacteriota > Pseudodesulfovibrio)
The steps and any description are KEGG's general ones. This genome's genes are matched to them by orthology.
Only part of this genome's gene assignments is listed here.
Class: Metabolism > Amino acid metabolism

## Lysine degradation, bacteria, L-lysine => succinate (module M00956, partly present)
1. L-Lysine => Cadaverine. Reaction R00462.
2. Cadaverine => 5-Aminopentanal. Cadaverine + 2-Oxoglutarate <=> 5-Aminopentanal + L-Glutamate (R12214, EC 2.6.1.82). Catalysed by putrescine aminotransferase: DND132_1038.
3. 5-Aminopentanal => 5-Aminopentanoate. Reaction R12215.
4. 5-Aminopentanoate <=> 5-Oxopentanoate. 5-Aminopentanoate + 2-Oxoglutarate <=> 5-Oxopentanoate + L-Glutamate (R02274, EC 2.6.1.48). Catalysed by 4-aminobutyrate aminotransferase / (S)-3-amino-2-methylpropionate transaminase / 5-aminovalerate transaminase: DND132_1031.
5. 5-Oxopentanoate <=> Glutarate. 5-Oxopentanoate + NAD+ + H2O <=> Glutarate + NADH + H+ (R02401, EC 1.2.1.20). Catalysed by succinate-semialdehyde dehydrogenase / glutarate-semialdehyde dehydrogenase: DND132_1182.
6. Glutarate + 2-Oxoglutarate => (S)-2-Hydroxyglutarate + Succinate. Reaction R12216.
7. (S)-2-Hydroxyglutarate => 2-Oxoglutarate. (S)-2-Hydroxyglutarate + Quinone <=> 2-Oxoglutarate + Hydroquinone (R12217, EC 1.1.5.13). Catalysed by (S)-2-hydroxyglutarate dehydrogenase: DND132_0230.

## Further reactions
Enzyme N6-(dihydrolipoyl)lysine => Enzyme N6-(lipoyl)lysine. Enzyme N6-(dihydrolipoyl)lysine + NAD+ <=> Enzyme N6-(lipoyl)lysine + NADH + H+ (R07618, EC 1.8.1.4). Catalysed by dihydrolipoyl dehydrogenase: DND132_0027.
